EMBL GEMs Runella limosa DSM 17973: NAD Metabolism
Organism: Runella limosa DSM 17973
7 reactions and 4 genes.
The model file names no subsystems; reactions are grouped by the subsystem or pathway that their identifiers have in BiGG, VMH, KEGG or MetaCyc, so a group may be only a fragment of its pathway.

- ATP + Deamino-NAD+ + L-Glutamine + H2O => AMP + L-Glutamate + H+ + NAD+ + Diphosphate in the cytosol. Nicotinate-mononucleotide adenylyltransferase (EC 6.3.5.1), encoded by WP_028525317.1.
- ATP + Nicotinate D-ribonucleoside => ADP + H+ + Nicotinate D-ribonucleotide in the cytosol. Nicotinate D-ribonucleotide synthase (ATP) (EC 2.7.1.173), no gene assigned.
- H2O + Nicotinate D-ribonucleotide => Phosphate + Nicotinate D-ribonucleoside in the cytosol. 5'-nucleotidase (EC 3.1.3.5), encoded by WP_028525199.1.
- H2O + NMN => Phosphate + N Ribosylnicotinamide C11H15N2O5 in the cytosol. Nicotinamide ribonucleotide phosphohydrolase (EC 3.1.3.5), encoded by WP_028525199.1.
- Phosphate + N Ribosylnicotinamide C11H15N2O5 <=> H+ + Nicotinamide + Alpha-D-Ribose 1-phosphate in the cytosol. Purine nucleoside phosphorylase (EC 2.4.2.1), encoded by WP_028525512.1.
- H+ + Nicotinamide + 5-Phospho-alpha-D-ribose 1-diphosphate => NMN + Diphosphate in the cytosol. NMN synthetase (EC 2.4.2.12), encoded by WP_028523654.1.
- H+ + Nicotinate + Alpha-D-Ribose 1-phosphate => Phosphate + Nicotinate D-ribonucleoside in the cytosol. Nucleotide phosphatase (EC 2.4.2.1), encoded by WP_028525512.1.

Genes: WP_028525317.1, WP_028525199.1, WP_028523654.1, WP_028525512.1